Organism: Pelosinus fermentans B4. Proteins placed by automatic annotation (unreviewed entries).

Sub-pathway: L-seryl-tRNA(Sec) from L-serine and tRNA(Sec)
Step 1 of 1: serine--tRNA ligase (EC 6.1.1.11). Genes: serS (FB4_1515, I9L6H6)
  tRNA(Sec) + L-serine + ATP = L-seryl-tRNA(Sec) + AMP + diphosphate + H(+) [RHEA:42580]
  tRNA(Ser) + L-serine + ATP = L-seryl-tRNA(Ser) + AMP + diphosphate + H(+) [RHEA:12292]

Pathway: selenocysteinyl-tRNA(Sec) biosynthesis (aminoacyl-trna biosynthesis) in Pelosinus fermentans B4.
